Ligand: MUC1
Organism: Bos taurus
Protein name: Mucin-1

Receptors in cell-cell communication lists:
1. ICAM1 (Intercellular adhesion molecule 1): listed by ConnectomeDB2025; inferred from the human pair; PMID 22866263
2. SIGLEC11: listed by ConnectomeDB2025; inferred from the human pair; PMID 27595232